Thiamine biosynthesis in Roseococcus microcysteis NIBR12

Genome GCF_014764365.1 (Alphaproteobacteria); 5 of 11 orthologous groups present.

- ThiD, Hydroxymethylpyrimidine/phosphomethylpyrimidine kinase (COG0351; EC 2.7.1.49;EC 2.7.4.7): ICW72_RS00365 (WP_191084412.1, 272 aa)
  4-amino-5-hydroxymethyl-2-methylpyrimidine + ATP = 4-amino-2-methyl-5-(phosphooxymethyl)pyrimidine + ADP + H(+); 4-amino-2-methyl-5-(phosphooxymethyl)pyrimidine + ATP = 4-amino-2-methyl-5-(diphosphooxymethyl)pyrimidine + ADP
- ThiS, Sulfur carrier protein ThiS (COG2104): ICW72_RS08085 (WP_191085727.1, 80 aa)
- ThiE, Thiamine monophosphate synthase (COG0352; EC 2.5.1.3): ICW72_RS15530 (WP_191083542.1, 188 aa), ICW72_RS18730 (WP_191084052.1, 216 aa)
  (1) 2-[(2R,5Z)-2-carboxy-4-methylthiazol-5(2H)-ylidene]ethyl phosphate + 4-amino-2-methyl-5-(diphosphooxymethyl)pyrimidine + 2 H(+) = thiamine phosphate + CO2 + diphosphate. (2) 2-(2-carboxy-4-methylthiazol-5-yl)ethyl phosphate + 4-amino-2-methyl-5-(diphosphooxymethyl)pyrimidine + 2 H(+) = thiamine phosphate + CO2 + diphosphate. (3) 4-methyl-5-(2-phosphooxyethyl)-thiazole + 4-amino-2-methyl-5-(diphosphooxymethyl)pyrimidine + H(+) = thiamine phosphate + diphosphate
- ThiG, Thiazole synthase ThiGH, ThiG subunit (COG2022; EC 2.8.1.10): ICW72_RS08080 (WP_191085726.1, 263 aa)
  [ThiS sulfur-carrier protein]-C-terminal-Gly-aminoethanethioate + 2-iminoacetate + 1-deoxy-D-xylulose 5-phosphate = [ThiS sulfur-carrier protein]-C-terminal Gly-Gly + 2-[(2R,5Z)-2-carboxy-4-methylthiazol-5(2H)-ylidene]ethyl phosphate + 2 H2O + H(+)
- ThiL, Thiamine monophosphate kinase (COG0611; EC 2.7.4.16): ICW72_RS05415 (WP_191085285.1, 313 aa)
  thiamine phosphate + ATP = thiamine diphosphate + ADP
Not found in this genome: ThiC (COG0422), ThiI (COG0301), ThiH (COG1060), ThiM (COG2145), ThiN (COG1564), ThiR (COG1992)
